MapMan bin: Photosynthesis > photorespiration > glycine decarboxylase complex > lipoamide-containing component H-protein
Species: Gossypium hirsutum
Database: MapMan bin assignment (PLAZA 5.0)
Identifier: 1.3.4.4
Parent bin: Photosynthesis > photorespiration > glycine decarboxylase complex

Genes assigned to this bin (6):
- Gohir.A03G002200
- Gohir.A11G029900
- Gohir.A12G046500
- Gohir.D03G170100
- Gohir.D11G028400
- Gohir.D12G045500
